Cell cycle organisation > DNA replication > elongation > DNA-tracking platform > PCNA sliding clamp loader complex > component RFC3
Selaginella moellendorffii, MapMan bin assignment (PLAZA 5.0)

Identifier: 13.2.3.4.2.3
Parent bin: Cell cycle organisation > DNA replication > elongation > DNA-tracking platform > PCNA sliding clamp loader complex

Genes assigned to this bin (1):
- SMO271G0133
